A KEGG organism pathway
Organism: Sedimenticola thiotaurini (Prokaryotes > Bacteria > other Gammaproteobacteria > Sedimenticola)
Genes are placed on KEGG's reference pathway by orthology. The organism may not use every step.

[Reaction sequence 1]
(1) D-Fructose 6-phosphate => D-Glucosamine 6-phosphate. L-Glutamine + D-Fructose 6-phosphate <=> L-Glutamate + D-Glucosamine 6-phosphate (R00768, EC 2.6.1.16). Catalysed by glutamine---fructose-6-phosphate transaminase (isomerizing): AAY24_13120.
(2) D-Glucosamine 6-phosphate <=> alpha-D-Glucosamine 1-phosphate. alpha-D-Glucosamine 1-phosphate <=> D-Glucosamine 6-phosphate (R02060, EC 5.4.2.10). Catalysed by phosphoglucosamine mutase: glmM (AAY24_08295).
(3) alpha-D-Glucosamine 1-phosphate => N-Acetyl-alpha-D-glucosamine 1-phosphate. Acetyl-CoA + alpha-D-Glucosamine 1-phosphate <=> CoA + N-Acetyl-alpha-D-glucosamine 1-phosphate (R05332, EC 2.3.1.157). Catalysed by bifunctional UDP-N-acetylglucosamine pyrophosphorylase / glucosamine-1-phosphate N-acetyltransferase: glmU (AAY24_13115).
(4) N-Acetyl-alpha-D-glucosamine 1-phosphate => UDP-N-acetyl-alpha-D-glucosamine. UTP + N-Acetyl-alpha-D-glucosamine 1-phosphate <=> Diphosphate + UDP-N-acetyl-alpha-D-glucosamine (R00416, EC 2.7.7.23). Catalysed by bifunctional UDP-N-acetylglucosamine pyrophosphorylase / glucosamine-1-phosphate N-acetyltransferase: glmU.
(5) UDP-N-acetyl-alpha-D-glucosamine => UDP-N-acetyl-3-(1-carboxyvinyl)-D-glucosamine. Phosphoenolpyruvate + UDP-N-acetyl-alpha-D-glucosamine <=> UDP-N-acetyl-3-(1-carboxyvinyl)-D-glucosamine + Orthophosphate (R00660, EC 2.5.1.7). Catalysed by UDP-N-acetylglucosamine 1-carboxyvinyltransferase: AAY24_11725.
(6) UDP-N-acetyl-3-(1-carboxyvinyl)-D-glucosamine => UDP-N-acetylmuramate. UDP-N-acetylmuramate + NAD+ <=> UDP-N-acetyl-3-(1-carboxyvinyl)-D-glucosamine + NADH + H+ (R03191, EC 1.3.1.98). Catalysed by UDP-N-acetylmuramate dehydrogenase: AAY24_09420. Alternatively: UDP-N-acetylmuramate + NADP+ <=> UDP-N-acetyl-3-(1-carboxyvinyl)-D-glucosamine + NADPH + H+ (R03192, EC 1.3.1.98). Catalysed by UDP-N-acetylmuramate dehydrogenase: AAY24_09420.

[Reaction sequence 2]
(1) 1,6-Anhydro-N-acetyl-beta-muramate => N-Acetylmuramic acid 6-phosphate. ATP + 1,6-Anhydro-N-acetyl-beta-muramate + H2O <=> ADP + N-Acetylmuramic acid 6-phosphate (R12755, EC 2.7.1.170). Catalysed by anhydro-N-acetylmuramic acid kinase: AAY24_14640.
(2) N-Acetylmuramic acid 6-phosphate => N-Acetylmuramate. N-Acetylmuramic acid 6-phosphate + H2O <=> N-Acetylmuramate + Orthophosphate (R11785, EC 3.1.3.105). Catalysed by N-acetyl-D-muramate 6-phosphate phosphatase: AAY24_04620.
(3) N-Acetylmuramate => N-Acetylmuramic acid alpha-1-phosphate. N-Acetylmuramate + ATP <=> N-Acetylmuramic acid alpha-1-phosphate + ADP (R11024, EC 2.7.1.221). Catalysed by N-acetylmuramate 1-kinase: AAY24_14170.
(4) N-Acetylmuramic acid alpha-1-phosphate => UDP-N-acetylmuramate. N-Acetylmuramic acid alpha-1-phosphate + UTP <=> UDP-N-acetylmuramate + Diphosphate (R11025, EC 2.7.7.99). Catalysed by N-acetyl-alpha-D-muramate 1-phosphate uridylyltransferase: AAY24_11460.

[Reaction sequence 3]
(1) D-Fructose 6-phosphate <=> D-Mannose 6-phosphate. D-Mannose 6-phosphate <=> D-Fructose 6-phosphate (R00772, EC 5.3.1.8). Catalysed by mannose-1-phosphate guanylyltransferase / mannose-6-phosphate isomerase: cpsB (AAY24_01865).
(2) D-Mannose 6-phosphate <=> D-Mannose 1-phosphate (R01818, EC 5.4.2.8). Catalysed by phosphomannomutase / phosphoglucomutase: AAY24_11785.
(3) D-Mannose 1-phosphate <=> GDP-mannose. GTP + D-Mannose 1-phosphate <=> Diphosphate + GDP-mannose (R00885, EC 2.7.7.13). Catalysed by mannose-1-phosphate guanylyltransferase / mannose-6-phosphate isomerase: cpsB.

[Further reactions]
  alpha-D-Glucose 6-phosphate <=> D-Glucose 1-phosphate. D-Glucose 1-phosphate <=> alpha-D-Glucose 6-phosphate (R00959, EC 5.4.2.2). Catalysed by phosphomannomutase / phosphoglucomutase: AAY24_11785.
  UDP-glucose <=> UDP-alpha-D-galactose (R00291, EC 5.1.3.2). Catalysed by UDP-glucose 4-epimerase: AAY24_04435.
  UDP-N-acetyl-alpha-D-glucosamine <=> UDP-N-acetyl-D-galactosamine (R00418, EC 5.1.3.7). Catalysed by UDP-N-acetylglucosamine/UDP-N-acetyl-alpha-D-glucosaminouronate 4-epimerase: AAY24_03515.
  UDP-N-acetyl-alpha-D-glucosamine <=> UDP-N-acetyl-D-mannosamine (R00420, EC 5.1.3.14). Catalysed by UDP-N-acetylglucosamine 2-epimerase (non-hydrolysing): AAY24_04365.
  N-Acetyl-D-glucosamine => N-Acetyl-alpha-D-glucosamine 1-phosphate. N-Acetyl-D-glucosamine + ATP <=> N-Acetyl-alpha-D-glucosamine 1-phosphate + ADP (R08968, EC 2.7.1.162, 2.7.1.-). Catalysed by N-acetylmuramate 1-kinase: AAY24_14170.
  Chitobiose => N-Acetyl-D-glucosamine. Chitobiose + H2O <=> 2 N-Acetyl-D-glucosamine (R00022, EC 3.2.1.52). Catalysed by beta-N-acetylhexosaminidase: AAY24_03910.

Name of this pathway: Amino sugar and nucleotide sugar metabolism - Sedimenticola thiotaurini
KEGG pathway seds00520
Class: Metabolism > Glycan biosynthesis and metabolism

[Modules complete in this genome]
  UDP-GlcNAc biosynthesis, prokaryotes, Fru-6P => UDP-GlcNAc (M00909)
  UDP-MurNAc biosynthesis, Fru-6P => UDP-MurNAc (M00995)
  UDP-MurNAc biosynthesis, anhMurNAc => UDP-MurNAc (M00996)
  GDP-Man biosynthesis, Fru-6P => GDP-Man (M01000)
